# RNA processing > RNA surveillance > mRNA deadenylation-dependent decay > mRNA helicase (DHH1/DDX6)

Organism: Lactuca sativa
Source: MapMan bin assignment (PLAZA 5.0)

Genes assigned to this bin (3):
- Lsat_1_v5_gn_3_136560
- Lsat_1_v5_gn_6_5781
- Lsat_1_v5_gn_7_4980

Identifier: 16.4.2.6
Parent bin: RNA processing > RNA surveillance > mRNA deadenylation-dependent decay
